# RNA processing > RNA export > mRNA export regulation

Organism: Beta vulgaris subsp. vulgaris
Source: MapMan bin assignment (MapMan store resource 534)

RNA processing > RNA export > mRNA export regulation > ATP-dependent helicase (DBP5/LOS4) (1):
- bv7_161100_ocxi

RNA processing > RNA export > mRNA export regulation > regulatory protein (GLE1) of LOS4 helicase (1):
bv6_147230_nfqu

RNA processing > RNA export > mRNA export regulation > regulatory protein (LNO1) (1):
- bv4_089090_dxgc

Identifier: 16.3.4
Parent bin: RNA processing > RNA export
Child terms with annotated genes: RNA processing > RNA export > mRNA export regulation > ATP-dependent helicase (DBP5/LOS4) (1); RNA processing > RNA export > mRNA export regulation > regulatory protein (GLE1) of LOS4 helicase (1); RNA processing > RNA export > mRNA export regulation > regulatory protein (LNO1) (1)
